Pyridoxine 5'-phosphate biosynthesis in Cohaesibacter gelatinilyticus

Class: Cofactor biosynthesis. Proteins placed by automatic annotation (unreviewed entries).

Sub-pathway: pyridoxine 5'-phosphate from D-erythrose 4-phosphate
Step 4 of 5: 4-hydroxythreonine-4-phosphate dehydrogenase (EC 1.1.1.262). Genes: pdxA (SAMN06265368_1435, A0A285NGN1)
  4-(phosphooxy)-L-threonine + NAD(+) = 3-amino-2-oxopropyl phosphate + CO2 + NADH [RHEA:32275]
Step 5 of 5: pyridoxine 5'-phosphate synthase (EC 2.6.99.2). Genes: pdxJ (SAMN06265368_1888, A0A285NHL8)
  3-amino-2-oxopropyl phosphate + 1-deoxy-D-xylulose 5-phosphate = pyridoxine 5'-phosphate + phosphate + 2 H2O + H(+) [RHEA:15265]
